Organism: Nannocystis exedens. Proteins placed by automatic annotation (unreviewed entries).

Member: cytochrome-c oxidase (EC 7.1.1.9). Genes: SAMN02745121_01745 (A0A1I1VLD3), SAMN02745121_04323 (A0A1I2AQS0)
  4 Fe(II)-[cytochrome c] + O2 + 8 H(+)(in) = 4 Fe(III)-[cytochrome c] + 2 H2O + 4 H(+)(out) [RHEA:11436]

Pathway: oxidative phosphorylation (energy metabolism) in Nannocystis exedens.
